EMBL GEMs Desulfovibrio alaskensis G20: Histidine metabolism
Organism: Desulfovibrio alaskensis G20
10 reactions and 11 genes.
The model file names no subsystems; reactions are grouped by the subsystem or pathway that their identifiers have in BiGG, VMH, KEGG or MetaCyc, so a group may be only a fragment of its pathway.

- ATP + Alpha-D-Ribose 5-phosphate ⇌ AMP + H+ + 5-Phospho-alpha-D-ribose 1-diphosphate in the cytosol. Phosphoribosylpyrophosphate synthetase (EC 2.7.6.1), encoded by WP_011368026.1.
- ATP + 5-Phospho-alpha-D-ribose 1-diphosphate → Diphosphate + 1-(5-Phosphoribosyl)-ATP in the cytosol. ATP phosphoribosyltransferase (EC 2.4.2.17), encoded by WP_011369248.1.
- H2O + 1-(5-Phosphoribosyl)-ATP → H+ + Diphosphate + 1-(5-Phosphoribosyl)-AMP in the cytosol. Phosphoribosyl-ATP pyrophosphatase (EC 3.6.1.31), encoded by WP_011369249.1.
- H2O + 1-(5-Phosphoribosyl)-AMP → 1-(5-Phosphoribosyl)-5-[(5-phosphoribosylamino)methylideneamino]imidazole-4-carboxamide in the cytosol. Phosphoribosyl-AMP cyclohydrolase (EC 3.5.4.19), encoded by WP_011369249.1.
- 1-(5-Phosphoribosyl)-5-[(5-phosphoribosylamino)methylideneamino]imidazole-4-carboxamide ⇌ 5-[(5-phospho-1-deoxyribulos-1-ylamino)methylideneamino]-1-(5-phosphoribosyl)imidazole-4-carboxamide in the cytosol. 1-(5-phosphoribosyl)-5-[(5-phosphoribosylamino)methylideneamino)imidazole-4-carboxamide isomerase (EC 5.3.1.16), encoded by WP_011367431.1.
- L-Glutamine + 5-[(5-phospho-1-deoxyribulos-1-ylamino)methylideneamino]-1-(5-phosphoribosyl)imidazole-4-carboxamide → 5-Amino-1-(5-Phospho-D-ribosyl)imidazole-4-carboxamide + D-erythro-1-(Imidazol-4-yl)glycerol 3-phosphate + L-Glutamate + H+ in the cytosol. Imidazole-glycerol-3-phosphate synthase (EC 4.1.3.-), encoded by WP_011366472.1 or (WP_011366472.1 and WP_011366473.1).
- D-erythro-1-(Imidazol-4-yl)glycerol 3-phosphate → H2O + 3-(Imidazol-4-yl)-2-oxopropyl phosphate in the cytosol. Imidazoleglycerol-phosphate dehydratase (EC 4.2.1.19), encoded by WP_011367433.1.
- L-Glutamate + 3-(Imidazol-4-yl)-2-oxopropyl phosphate → 2-Oxoglutarate + L-Histidinol phosphate in the cytosol. Histidinol-phosphate transaminase (EC 2.6.1.9), encoded by WP_011367420.1.
- H2O + L-Histidinol phosphate → L-Histidinol + Phosphate in the cytosol. Histidinol-phosphatase (EC 3.1.3.15), encoded by WP_011367433.1 or WP_041277205.1 or WP_081428093.1.
- H2O + L-Histidinol + 2 NAD+ → 3 H+ + L-Histidine + 2 NADH in the cytosol. Histidinol dehydrogenase (EC 1.1.1.23), encoded by WP_011367049.1.